UMP biosynthesis via de novo pathway in Vanrija humicola

Class: Pyrimidine metabolism. Proteins placed by automatic annotation (unreviewed entries).

Sub-pathway: (S)-dihydroorotate from bicarbonate
Step 2 of 3: aspartate carbamoyltransferase (EC 2.1.3.2); carbamoyl-phosphate synthase (glutamine-hydrolyzing) (EC 6.3.5.5); carbamoyl-phosphate synthase (ammonia) (EC 6.3.4.16); glutaminase (EC 3.5.1.2). Genes: VHUM_02303 (A0A7D8YWV1)
  carbamoyl phosphate + L-aspartate = N-carbamoyl-L-aspartate + phosphate + H(+) [RHEA:20013]
  hydrogencarbonate + L-glutamine + 2 ATP + H2O = carbamoyl phosphate + L-glutamate + 2 ADP + phosphate + 2 H(+) [RHEA:18633]
  hydrogencarbonate + NH4(+) + 2 ATP = carbamoyl phosphate + 2 ADP + phosphate + 2 H(+) [RHEA:18029]
  L-glutamine + H2O = L-glutamate + NH4(+) [RHEA:15889]

Sub-pathway: orotate from (S)-dihydroorotate (quinone route)
Step 1 of 1: dihydroorotate dehydrogenase (quinone) (EC 1.3.5.2). Genes: VHUM_02623 (A0A7D8V1F7)
  (S)-dihydroorotate + a quinone = orotate + a quinol [RHEA:30187]

Sub-pathway: UMP from orotate
Step 2 of 2: orotidine-5'-phosphate decarboxylase (EC 4.1.1.23). Genes: URA3 (Q7Z7W9), VHUM_01421 (A0A7D8V1C8)
  orotidine 5'-phosphate + H(+) = UMP + CO2 [RHEA:11596]

Not placed at a step:
Member: dihydroorotate oxidase (fumarate) (EC 1.3.98.1). Genes: VHUM_01934 (A0A7D8Z770)
  (S)-dihydroorotate + fumarate = orotate + succinate [RHEA:30059]
Other members. Genes: VHUM_03996 (A0A7D8UX16)
